Malonyl-CoA biosynthesis in Neisseria dentiae

Class: Lipid metabolism. Proteins placed by automatic annotation (unreviewed entries).

Sub-pathway: malonyl-CoA from acetyl-CoA
Step 1 of 1: biotin carboxylase (EC 6.3.4.14). Genes: BWD09_11475 (A0A1X3D2S0)
  N(6)-biotinyl-L-lysyl-[protein] + hydrogencarbonate + ATP = N(6)-carboxybiotinyl-L-lysyl-[protein] + ADP + phosphate + H(+) [RHEA:13501]
Step 1 of 1: acetyl-CoA carboxytransferase (EC 2.1.3.15). Genes: accD (BWD09_05820, A0A1X3DCL8), accA (BWD09_00915, A0A1X3DFX4)
  N(6)-carboxybiotinyl-L-lysyl-[protein] + acetyl-CoA = N(6)-biotinyl-L-lysyl-[protein] + malonyl-CoA [RHEA:54728]
